Carbohydrates and related molecules in Pseudacidovorax intermedius NS331
Subsystem of EMBL GEMs Pseudacidovorax intermedius NS331, a genome-scale metabolic model of Pseudacidovorax intermedius NS331. It holds 9 reactions and 6 genes.
The model file names no subsystems; reactions are grouped by the subsystem or pathway that their identifiers have in BiGG, VMH, KEGG or MetaCyc, so a group may be only a fragment of its pathway.

reaction | equation | compartment | EC | gene rule | PMID
Aldehyde dehydrogenase  propanal  NAD | H2O + NAD+ + Propanal -> 2 H+ + NADH + Propionate (n-C3:0) | cytosol | - | WP_058644221.1 | -
Aldehyde dehydrogenase  aminoacetaldehyde  NAD | H2O + NAD+ + Aminoacetaldehyde -> Glycine + H+ + NADH | cytosol | - | WP_058644221.1 | -
Aldehyde dehydrogenase  hexanal  NAD | H2O + NAD+ + Hexanal -> 2 H+ + Hexanoate (n-C6:0) + NADH | cytosol | 1.2.1.3, 1.2.1.36, 1.2.1.48 | WP_058644221.1 | -
FORAMD | H2O + Formamide -> Formate + Ammonium | cytosol | 3.5.1.49 | WP_058642664.1 or WP_082702638.1 | -
Galactarate dehydratase | D Galactarate -> H2O + 5 Dehydro 4 deoxy D glucarate | cytosol | 4.2.1.42 | WP_058644443.1 | -
5 dehydro 4 deoxyglucarate aldolase | 5 Dehydro 4 deoxy D glucarate -> Pyruvate + 2 Hydroxy 3 oxopropanoate | cytosol | 4.1.2.20 | - | -
2 hydroxy 3 oxopropionate reductase  NAD | (R)-Glycerate + NAD+ <-> H+ + NADH + 2 Hydroxy 3 oxopropanoate | cytosol | 1.1.1, 1.1.1.60 | WP_058640479.1 | -
Glucarate dehydratase | D-Glucarate -> H2O + 5 Dehydro 4 deoxy D glucarate | cytosol | 4.2.1.40 | WP_058640107.1 | -
Inositol catabolic reactions  lumped | ATP + 2-Inosose -> ADP + Dihydroxyacetone phosphate + 2 H+ + Malonate semialdehyde | cytosol | - | - | -

Genes: WP_058644221.1, WP_058642664.1, WP_082702638.1, WP_058644443.1, WP_058640107.1, WP_058640479.1